Fatty acid biosynthesis in Lacibacter cauensis

Class: Lipid metabolism. Proteins placed by automatic annotation (unreviewed entries).

Member: beta-ketoacyl-[acyl-carrier-protein] synthase III (EC 2.3.1.180). Genes: fabH (IQ13_3857, A0A562SEG0), fabH (IQ13_1279, A0A562SPU7)
  malonyl-[ACP] + acetyl-CoA + H(+) = 3-oxobutanoyl-[ACP] + CO2 + CoA [RHEA:12080]
Member: 3-oxoacyl-[acyl-carrier-protein] reductase (EC 1.1.1.100). Genes: IQ13_2607 (A0A562SK08)
  a (3R)-hydroxyacyl-[ACP] + NADP(+) = a 3-oxoacyl-[ACP] + NADPH + H(+) [RHEA:17397]
Member: beta-ketoacyl-[acyl-carrier-protein] synthase I (EC 2.3.1.41); beta-ketoacyl-[acyl-carrier-protein] synthase II (EC 2.3.1.179). Genes: IQ13_2300 (A0A562SJL4)
  a fatty acyl-[ACP] + malonyl-[ACP] + H(+) = a 3-oxoacyl-[ACP] + holo-[ACP] + CO2 [RHEA:22836]
  (9Z)-hexadecenoyl-[ACP] + malonyl-[ACP] + H(+) = 3-oxo-(11Z)-octadecenoyl-[ACP] + holo-[ACP] + CO2 [RHEA:55040]
Other members. Genes: acpP (IQ13_2301, A0A562SJW3), IQ13_0027 (A0A562SV00)
